Glycolysis in Candidatus Nitrosopelagicus brevis

Class: Carbohydrate degradation. Proteins placed by automatic annotation (unreviewed entries).

Sub-pathway: D-glyceraldehyde 3-phosphate from glycerone phosphate
Step 1 of 1: triose-phosphate isomerase (EC 5.3.1.1). Genes: A7X95_01060 (A0A2R6TBK4)
  D-glyceraldehyde 3-phosphate = dihydroxyacetone phosphate [RHEA:18585]

Sub-pathway: pyruvate from D-glyceraldehyde 3-phosphate
Step 2 of 5: phosphoglycerate kinase (EC 2.7.2.3). Genes: pgk (A7X95_00065, A0A0A7V967)
  (2R)-3-phosphoglycerate + ATP = (2R)-3-phospho-glyceroyl phosphate + ADP [RHEA:14801]
Step 4 of 5: phosphopyruvate hydratase (EC 4.2.1.11). Genes: eno (A7X95_06315, A0A0A7V181)
  (2R)-2-phosphoglycerate = phosphoenolpyruvate + H2O [RHEA:10164]
